MapMan bin: RNA biosynthesis > RNA polymerase II-dependent transcription > transcription initiation > TFIIh basal transcription factor complex > core module > component SSL1
Species: Erigeron canadensis
Database: MapMan bin assignment (PLAZA 5.0)
Identifier: 15.3.3.5.1.2
Parent bin: RNA biosynthesis > RNA polymerase II-dependent transcription > transcription initiation > TFIIh basal transcription factor complex > core module

Genes assigned to this bin (1):
- ECA233G1948
